A KEGG organism pathway
Organism: Rouxiella sp. WC2420 (Prokaryotes > Bacteria > Enterobacteria > Rouxiella)
The steps and any description are KEGG's general ones. This genome's genes are matched to them by orthology.
Only part of this genome's gene assignments is listed here.

Reactions:
* L-Leucine <=> 4-Methyl-2-oxopentanoate. L-Leucine + 2-Oxoglutarate <=> 4-Methyl-2-oxopentanoate + L-Glutamate (R01090, EC 2.6.1.42). Catalysed by branched-chain amino acid aminotransferase: ilvE (AB3G37_23395).
* Enzyme N6-(dihydrolipoyl)lysine => Enzyme N6-(lipoyl)lysine. Enzyme N6-(dihydrolipoyl)lysine + NAD+ <=> Enzyme N6-(lipoyl)lysine + NADH + H+ (R07618, EC 1.8.1.4). Catalysed by dihydrolipoyl dehydrogenase: lpdA (AB3G37_21000).
* 2-Methylbut-2-enoyl-CoA => (2S,3S)-3-Hydroxy-2-methylbutanoyl-CoA. (2S,3S)-3-Hydroxy-2-methylbutanoyl-CoA <=> 2-Methylbut-2-enoyl-CoA + H2O (R04204, EC 4.2.1.17). Catalysed by 3-hydroxyacyl-CoA dehydrogenase / enoyl-CoA hydratase / 3-hydroxybutyryl-CoA epimerase: fadJ (AB3G37_06725); 3-hydroxyacyl-CoA dehydrogenase / enoyl-CoA hydratase / 3-hydroxybutyryl-CoA epimerase / enoyl-CoA isomerase: fadB (AB3G37_22940).
* (2S,3S)-3-Hydroxy-2-methylbutanoyl-CoA <=> 2-Methylacetoacetyl-CoA. (2S,3S)-3-Hydroxy-2-methylbutanoyl-CoA + NAD+ <=> 2-Methylacetoacetyl-CoA + NADH + H+ (R04203, EC 1.1.1.35). Catalysed by 3-hydroxyacyl-CoA dehydrogenase / enoyl-CoA hydratase / 3-hydroxybutyryl-CoA epimerase: fadJ; 3-hydroxyacyl-CoA dehydrogenase / enoyl-CoA hydratase / 3-hydroxybutyryl-CoA epimerase / enoyl-CoA isomerase: fadB.
* 2-Methylacetoacetyl-CoA => Propanoyl-CoA + Acetyl-CoA. Propanoyl-CoA + Acetyl-CoA <=> CoA + 2-Methylacetoacetyl-CoA (R00927, EC 2.3.1.16). Catalysed by acetyl-CoA acyltransferase: fadI (AB3G37_06720), fadA (AB3G37_22945).
* Acetyl-CoA <=> Acetoacetyl-CoA. 2 Acetyl-CoA <=> CoA + Acetoacetyl-CoA (R00238, EC 2.3.1.16). Catalysed by acetyl-CoA acyltransferase: fadI, fadA.
* 2-Methylprop-2-enoyl-CoA => (S)-3-Hydroxyisobutyryl-CoA. 2-Methylprop-2-enoyl-CoA + H2O <=> (S)-3-Hydroxyisobutyryl-CoA (R04224, EC 4.2.1.17). Catalysed by 3-hydroxyacyl-CoA dehydrogenase / enoyl-CoA hydratase / 3-hydroxybutyryl-CoA epimerase: fadJ; 3-hydroxyacyl-CoA dehydrogenase / enoyl-CoA hydratase / 3-hydroxybutyryl-CoA epimerase / enoyl-CoA isomerase: fadB.
* 3-Methylcrotonyl-CoA <=> 3-Hydroxyisovaleryl-CoA. 3-Hydroxyisovaleryl-CoA <=> 3-Methylcrotonyl-CoA + H2O (R04137, EC 4.2.1.17). Catalysed by 3-hydroxyacyl-CoA dehydrogenase / enoyl-CoA hydratase / 3-hydroxybutyryl-CoA epimerase: fadJ; 3-hydroxyacyl-CoA dehydrogenase / enoyl-CoA hydratase / 3-hydroxybutyryl-CoA epimerase / enoyl-CoA isomerase: fadB.
* L-Valine <=> 3-Methyl-2-oxobutanoic acid. L-Valine + 2-Oxoglutarate <=> 3-Methyl-2-oxobutanoic acid + L-Glutamate (R01214, EC 2.6.1.42). Catalysed by branched-chain amino acid aminotransferase: ilvE.
* L-Isoleucine <=> (S)-3-Methyl-2-oxopentanoic acid. L-Isoleucine + 2-Oxoglutarate <=> (S)-3-Methyl-2-oxopentanoic acid + L-Glutamate (R02199, EC 2.6.1.42). Catalysed by branched-chain amino acid aminotransferase: ilvE.
* L-3-Aminoisobutanoate <=> (S)-Methylmalonate semialdehyde. L-3-Aminoisobutanoate + 2-Oxoglutarate <=> (S)-Methylmalonate semialdehyde + L-Glutamate (R04188, EC 2.6.1.22). Catalysed by 4-aminobutyrate aminotransferase / (S)-3-amino-2-methylpropionate transaminase / 5-aminovalerate transaminase: gabT (AB3G37_10920).

This pathway is Valine, leucine and isoleucine degradation - Rouxiella sp. WC2420.
KEGG pathway rou00280
Class: Metabolism > Amino acid metabolism
